One subsystem of EMBL GEMs Actinomyces coleocanis DSM 15436, a genome-scale metabolic model of Actinomyces coleocanis DSM 15436: 6 reactions and 7 genes.
The model file names no subsystems; reactions are grouped by the subsystem or pathway that their identifiers have in BiGG, VMH, KEGG or MetaCyc, so a group may be only a fragment of its pathway.

1. Oxoglutarate dehydrogenase (dihydrolipoamide S-succinyltransferase), EC 2.3.1.61
   CoA + S Succinyldihydrolipoamide => Succinyl-CoA + Dihydrolipoamide  (cytosol)
   Genes: WP_006546832.1

2. Succinyl-CoA synthetase (ADP-forming), EC 6.2.1.5
   ATP + CoA + Succinate <=> ADP + Phosphate + Succinyl-CoA  (cytosol)
   Genes: WP_006546044.1 and WP_006546045.1

3. Fumarate reductase, EC 1.3.99.1
   2-Demethylmenaquinol 8 + Fumarate => 2-Demethylmenaquinone 8 + Succinate  (cytosol)

4. Fumarase, EC 4.2.1.2
   Fumarate + H2O <=> L-Malate  (cytosol)
   Genes: WP_006546870.1

5. Malate dehydrogenase, EC 1.1.1.37
   L-Malate + NAD+ <=> H+ + NADH + Oxaloacetate  (cytosol)
   Genes: WP_006546055.1 or WP_006546805.1

6. 2 oxoglutarate decarboxylase, EC 4.1.1.71
   2-Oxoglutarate + H+ => CO2 + Succinic semialdehyde  (cytosol)
   Genes: WP_006546630.1

Subsystem: Citric Acid Cycle